Phospholipid biosynthesis in cyanobacterium endosymbiont of Braarudosphaera bigelowii

Genome GCF_020885515.1 (Cyanobacteriota); 3 of 8 orthologous groups present.

- PlsC, 1-acyl-sn-glycerol-3-phosphate acyltransferase (COG0204; EC 2.3.1.51): LPC16_RS04390 (WP_229636948.1, 235 aa), LPC16_RS06100 (WP_229637273.1, 216 aa)
- PgsA, Phosphatidylglycerophosphate synthase (COG0558; EC 2.7.8.5): LPC16_RS02860 (WP_229637650.1, 181 aa)
- PgpB, Membrane-associated phospholipid phosphatase (COG0671; EC 3.1.3.27): LPC16_RS04435 (WP_229636954.1, 216 aa)
Not found in this genome: PlsB (COG2937), CdsA (COG0575), Cls (COG1502), Psd (COG0688), PgpA (COG1267)
